Gluconeogenesis in Rhizobium aethiopicum

Class: Carbohydrate biosynthesis. Proteins placed by automatic annotation (unreviewed entries).

Member: glucose-6-phosphate isomerase (EC 5.3.1.9). Genes: pgi (GGD53_005824, A0A7W6VSJ2)
  alpha-D-glucose 6-phosphate = beta-D-fructose 6-phosphate [RHEA:11816]
Member: triose-phosphate isomerase (EC 5.3.1.1). Genes: tpiA (GGD53_005335, A0A7W6VRW1)
  D-glyceraldehyde 3-phosphate = dihydroxyacetone phosphate [RHEA:18585]
Member: phosphoenolpyruvate carboxykinase (ATP) (EC 4.1.1.49). Genes: pckA (GGD53_001145, A0A7W6MED5)
  oxaloacetate + ATP = phosphoenolpyruvate + ADP + CO2 [RHEA:18617]
Member: pyruvate carboxylase (EC 6.4.1.1). Genes: GGD53_001317 (A0A7W6MG74)
  hydrogencarbonate + pyruvate + ATP = oxaloacetate + ADP + phosphate + H(+) [RHEA:20844]
